One subsystem of EMBL GEMs Nitratireductor basaltis UMTGB225, a genome-scale metabolic model of Nitratireductor basaltis UMTGB225: 3 reactions and 2 genes.
The model file names no subsystems; reactions are grouped by the subsystem or pathway that their identifiers have in BiGG, VMH, KEGG or MetaCyc, so a group may be only a fragment of its pathway.

- Nicotinamide adenine dinucleotide + R Acetoin -> H+ + Nicotinamide adenine dinucleotide - reduced + Diacetyl in the cytosol. Acetoin dehydrogenase (EC 1.1.1.303), encoded by WP_036486712.1.
- Nicotinamide adenine dinucleotide phosphate + R Acetoin -> H+ + Nicotinamide adenine dinucleotide phosphate - reduced + Diacetyl in the cytosol. Acetoin dehydrogenase, encoded by WP_036486712.1.
- CO2 + H2O <-> H+ + Bicarbonate in the cytosol. HCO3 equilibration reaction (EC 4.2.1.1), encoded by WP_036485530.1 (can also be spontaneous).

Subsystem: Butanoate metabolism